# ITGB3
Organism: Ovis aries

Ligands in cell-cell communication lists:
1. ADAM15: listed by ConnectomeDB2025; inferred from the human pair; PMID 9516430, 9914169
2. ADAM23: listed by ConnectomeDB2025; inferred from the human pair; PMID 10749942, 19549921
3. ANGPTL3: listed by ConnectomeDB2025; inferred from the human pair; PMID 11877390
4. AZGP1: listed by ConnectomeDB2025; inferred from the human pair; PMID 9813179
5. CCN1: listed by ConnectomeDB2025; inferred from the human pair; PMID 11287419, 9446626
6. CCN3: listed by ConnectomeDB2025; inferred from the human pair; PMID 12695522
7. CD40LG: listed by ConnectomeDB2025; inferred from the human pair; PMID 11875495, 22461623, 31331973, 33571526
8. COL18A1: listed by ConnectomeDB2025; inferred from the human pair; PMID 12682293
9. COL4A3: listed by ConnectomeDB2025; inferred from the human pair; PMID 10493512, 14610079
10. COMP: listed by ConnectomeDB2025; inferred from the human pair; PMID 20033473
11. CXCL12: listed by ConnectomeDB2025; inferred from the human pair; PMID 29301984
12. DMP1: listed by ConnectomeDB2025; inferred from the human pair; PMID 21642437
13. EDIL3: listed by ConnectomeDB2025; inferred from the human pair; PMID 10196194, 28846069
14. ENSOARG00020001975: listed by ConnectomeDB2025; inferred from the human pair; PMID 19141530
15. ENSOARG00020002558: listed by ConnectomeDB2025; inferred from the human pair; PMID 29483510
16. ENSOARG00020006782: listed by ConnectomeDB2025; inferred from the human pair; PMID 18635536, 25398877
17. ENSOARG00020009851: listed by ConnectomeDB2025; inferred from the human pair; PMID 22560905
18. ENSOARG00020040871: listed by ConnectomeDB2025; inferred from the human pair; PMID 23125415, 24789099
19. FBLN2: listed by ConnectomeDB2025; inferred from the human pair; PMID 10848816, 7543056
20. FBN1: listed by ConnectomeDB2025; inferred from the human pair; PMID 12807887, 17158881, 20686071
21. FGB (Fibrinogen beta chain (Fragment)): listed by ConnectomeDB2025; inferred from the human pair; PMID 15031111, 2018974, 23551977
22. FGF1 (Fibroblast growth factor 1): listed by ConnectomeDB2025; inferred from the human pair; PMID 18441324, 20422052
23. FGF2 (Fibroblast growth factor 2): listed by ConnectomeDB2025; inferred from the human pair; PMID 28302677
24. FGG: listed by ConnectomeDB2025; inferred from the human pair; PMID 15031111, 15378069, 18710925, 23551977
25. FN1: listed by ConnectomeDB2025; inferred from the human pair; PMID 15031111, 26631735, 28092265
26. HMGB1: listed by ConnectomeDB2025; inferred from the human pair; PMID 20826760
27. IBSP: listed by ConnectomeDB2025; inferred from the human pair; PMID 9699501
28. ICAM4: listed by ConnectomeDB2025; inferred from the human pair; PMID 15355350
29. IGF1 (Insulin-like growth factor 1): listed by ConnectomeDB2025; inferred from the human pair; PMID 19578119
30. IGF2 (Insulin-like growth factor 2): listed by ConnectomeDB2025; inferred from the human pair; PMID 28873464
31. IL1B (Interleukin-1 beta): listed by ConnectomeDB2025; inferred from the human pair; PMID 29030430
32. L1CAM: listed by ConnectomeDB2025; inferred from the human pair; PMID 9396761
33. LAMA4: listed by ConnectomeDB2025; inferred from the human pair; PMID 12454288
34. LGALS3: listed by ConnectomeDB2025; inferred from the human pair; PMID 28893801
35. MFGE8: listed by ConnectomeDB2025; inferred from the human pair; PMID 24441829
36. NID1: listed by ConnectomeDB2025; inferred from the human pair; PMID 7797588, 8831898, 9686320
37. NRG1: listed by ConnectomeDB2025; inferred from the human pair; PMID 20682778
38. PECAM1: listed by ConnectomeDB2025; inferred from the human pair; PMID 7542249
39. PLAUR: listed by ConnectomeDB2025; inferred from the human pair; PMID 11053440
40. POSTN: listed by ConnectomeDB2025; inferred from the human pair; PMID 12235007
41. RELN: listed by ConnectomeDB2025; inferred from the human pair; PMID 28943410
42. SPP1 (Osteopontin): listed by ConnectomeDB2025; inferred from the human pair; PMID 16005200, 7592829
43. TGM2: listed by ConnectomeDB2025; inferred from the human pair; PMID 10684262
44. THBS1: listed by ConnectomeDB2025; inferred from the human pair; PMID 9169439
45. THY1: listed by ConnectomeDB2025; inferred from the human pair; PMID 18346467, 29212879
46. TNC: listed by ConnectomeDB2025; inferred from the human pair; PMID 10747940, 7693733, 9314546
47. VTN: listed by ConnectomeDB2025; inferred from the human pair; PMID 11331280, 1692034, 1693626
48. VWF: listed by ConnectomeDB2025; inferred from the human pair; PMID 1737795, 18927433